MapMan bin: Protein homeostasis > ubiquitin-proteasome system > 26S proteasome > 20S core particle > alpha-type components > component alpha type-3
Species: Cucumis sativus
Database: MapMan bin assignment (MapMan store resource 536)
Identifier: 19.2.5.1.1.3
Parent bin: Protein homeostasis > ubiquitin-proteasome system > 26S proteasome > 20S core particle > alpha-type components

Genes assigned to this bin (2):
- csav3_4g025500
- csav3_4g032560
